EMBL GEMs Mycobacterium litorale F4: Methionine Metabolism
Organism: Mycobacterium litorale F4
15 reactions and 12 genes.
The model file names no subsystems; reactions are grouped by the subsystem or pathway that their identifiers have in BiGG, VMH, KEGG or MetaCyc, so a group may be only a fragment of its pathway.

1. Homoserine O-succinyltransferase (HSST), EC 2.3.1.46
   L-Homoserine + Succinyl-CoA → CoA + O-Succinyl-L-homoserine  (cytosol)

2. O-succinylhomoserine lyase (L-cysteine) (SHSL1), EC 2.5.1.48
   L-Cysteine + O-Succinyl-L-homoserine → L-Cystathionine + H+ + Succinate  (cytosol)
   Genes: WP_078020069.1 or (WP_078017711.1 and WP_078018169.1)

3. Cystathionine g lyase (CYSTGL), EC 4.4.1.1
   L-Cystathionine + H2O → 2-Oxobutanoate + L-Cysteine + Ammonium  (cytosol)
   Genes: WP_078020069.1

4. Cystathionine b-lyase (CYSTL), EC 4.4.1.8
   L-Cystathionine + H2O → L-Homocysteine + Ammonium + Pyruvate  (cytosol)
   Genes: WP_078020554.1

5. Adenosylhomocysteinase (AHCi), EC 3.3.1.1
   S-Adenosyl-L-homocysteine + H2O ⇌ Adenosine + L-Homocysteine  (cytosol)
   Genes: WP_078020464.1

6. Homocysteine S-methyltransferase (HCYSMT), EC 2.1.1.10
   S-Adenosyl-L-methionine + L-Homocysteine → S-Adenosyl-L-homocysteine + H+ + L-Methionine  (cytosol)
   Genes: WP_078017827.1 or WP_078018647.1

7. Methionine adenosyltransferase (METAT), EC 2.5.1.6
   ATP + H2O + L-Methionine → S-Adenosyl-L-methionine + Phosphate + Diphosphate  (cytosol)
   Genes: WP_078019695.1

8. Methionine oxidation (spontaneous) (METOX1s)
   Hydrogen peroxide + L-Methionine → H2O + L-Methionine Sulfoxide  (cytosol)
   Genes: none (spontaneous)

9. L-methionine-S-oxide reductase (METSOXR1), EC 1.8.4.14
   L-Methionine Sulfoxide + Reduced thioredoxin → H2O + L-Methionine + Oxidized thioredoxin  (cytosol)
   Genes: WP_078017318.1 or WP_078017319.1

10. Methionine oxidation 2 (spontaneous) (METOX2s)
   Hydrogen peroxide + L-Methionine → H2O + L-methionine-R-sulfoxide  (cytosol)
   Genes: none (spontaneous)

11. L-methionine-R-sulfoxide reductase (METSOXR2), EC 1.8.4.14
   L-methionine-R-sulfoxide + Reduced thioredoxin → H2O + L-Methionine + Oxidized thioredoxin  (cytosol)
   Genes: WP_078017319.1 or WP_078022092.1

12. Methionine synthase (METS), EC 2.1.1.13
   5-Methyltetrahydrofolate + L-Homocysteine → H+ + L-Methionine + 5,6,7,8-Tetrahydrofolate  (cytosol)
   Genes: WP_078018986.1

13. METS (METS_1), EC 2.1.1.13
   5-Methyltetrahydrofolate + L-Homocysteine → L-Methionine + 5,6,7,8-Tetrahydrofolate  (cytosol)
   Genes: WP_078018986.1

14. O-succinylhomoserine lyase (H2S) (SHSL2r), EC 2.5.1.48
   Hydrogen sulfide + O-Succinyl-L-homoserine → H+ + L-Homocysteine + Succinate  (cytosol)
   Genes: WP_078020069.1

15. O succinylhomoserine lyase  elimination   reversible (SHSL4r), EC 4.2.99.9
   H2O + O-Succinyl-L-homoserine → 2-Oxobutanoate + H+ + Ammonium + Succinate  (cytosol)
   Genes: WP_078020069.1 or (WP_078017711.1 and WP_078018169.1)

Genes: WP_078020464.1, WP_078020069.1, WP_078020554.1, WP_078017827.1, WP_078018647.1, WP_078019695.1, WP_078018986.1, WP_078017318.1, WP_078017319.1, WP_078022092.1, WP_078017711.1, WP_078018169.1